Organism: Comamonas thiooxydans. Proteins placed by automatic annotation (unreviewed entries).

Sub-pathway: (R)-lactate from methylglyoxal
Step 1 of 2: lactoylglutathione lyase (EC 4.4.1.5). Genes: P608_18095 (A0A0E3BV12)
  (R)-S-lactoylglutathione = methylglyoxal + glutathione [RHEA:19069]
Step 2 of 2: hydroxyacylglutathione hydrolase (EC 3.1.2.6). Genes: gloB (P608_13895, A0A096ESM6)
  an S-(2-hydroxyacyl)glutathione + H2O = a 2-hydroxy carboxylate + glutathione + H(+) [RHEA:21864]

Pathway: methylglyoxal degradation (secondary metabolite metabolism) in Comamonas thiooxydans.
